# Biofilm formation - Pseudomonas aeruginosa - Pseudomonas atacamensis
KEGG pathway pata02025
Organism: Pseudomonas atacamensis (Prokaryotes > Bacteria > other Gammaproteobacteria > Pseudomonas)
The steps and any description are KEGG's general ones. This genome's genes are matched to them by orthology.
Only part of this genome's gene assignments is listed here.
Class: Cellular Processes > Cellular community - prokaryotes

Interactions and regulation (reference wiring, genes placed by orthology):
- The complex of JWU58_02560 [chpC] + JWU58_02545 [pilI] + JWU58_02550 [pilJ] + JWU58_02555 [chpA] activates pilH and pilG by phosphorylation.
- crp/JWU58_20610 [crp]/JWU58_26370 [crp] represses expression of JWU58_19980 [flrA].
- JWU58_08960 [sagS] activates JWU58_19925 [hptB] by phosphorylation.
- JWU58_19925 [hptB] activates JWU58_19930 [hsbR] by phosphorylation.
- JWU58_19930 [hsbR] inhibits JWU58_19935 [hsbA] by phosphorylation.
- JWU58_19935 [hsbA] inhibits flgM.
- flgM inhibits JWU58_19840 [fliA].
- JWU58_07860 [two-component system, sensor histidine kinase] activates JWU58_19925 [hptB] by phosphorylation.
- JWU58_04360 [ladS] activates JWU58_07805 [barA].
- JWU58_07805 [barA] activates uvrY by phosphorylation.
- csrA represses expression of tssM group (tssM, tssK, tssB, tssC, tssG, tssH) and JWU58_00730 [algA]/JWU58_22805 [algA].
- The complex of JWU58_22295 [wspA] + JWU58_22290 [wspB]/JWU58_22280 [wspD] + JWU58_22275 [wspE] activates JWU58_22265 [wspR] and JWU58_22270 [wspF] by phosphorylation.
- JWU58_22270 [wspF] inhibits JWU58_22295 [wspA].
- 3',5'-Cyclic diGMP inhibits JWU58_19980 [flrA].
- JWU58_19980 [flrA] represses expression of JWU58_00730 [algA]/JWU58_22805 [algA].

Genes:
- JWU58_03430: aminodeoxychorismate/anthranilate synthase component II [K01658; EC 4.1.3.27]
- flgM (JWU58_07645): flagellar biosynthesis anti-sigma factor FlgM [K02398]
- JWU58_19840: RNA polymerase sigma factor FliA [K02405]
- pilG (JWU58_02535): twitching motility response regulator PilG [K02657]
- pilH (JWU58_02540): twitching motility response regulator PilH [K02658]
- JWU58_02545: chemotaxis protein CheW [K02659]
- JWU58_02550: type IV pili methyl-accepting chemotaxis transducer N-terminal domain-containing protein [K02660]
- csrA (JWU58_07550): carbon storage regulator CsrA [K03563]
- csrA (JWU58_08400): carbon storage regulator CsrA [K03563]
- csrA (JWU58_17740): carbon storage regulator CsrA [K03563]
- cpdA (JWU58_24925): 3',5'-cyclic-AMP phosphodiesterase [K03651; EC 3.1.4.53]
- JWU58_02555: Hpt domain-containing protein [K06596]
- JWU58_02560: chemotaxis protein CheW [K06598]
- JWU58_07805: response regulator [K07678; EC 2.7.13.3]
- uvrY (JWU58_14920): UvrY/SirA/GacA family response regulator transcription factor [K07689]
- crp (JWU58_03450): cAMP-activated global transcriptional regulator CRP [K10914]
- JWU58_20610: cyclic nucleotide-binding domain-containing protein [K10914]
- JWU58_26370: Crp/Fnr family transcriptional regulator [K10914]
- JWU58_19980: sigma-54-dependent Fis family transcriptional regulator [K10941]
- JWU58_22265: PleD family two-component system response regulator [K11444; EC 2.7.7.65]
- tssM (JWU58_01245): type VI secretion system protein ImpL [K11891]
- tssK (JWU58_01235): type VI secretion system protein ImpJ [K11893]
- tssG (JWU58_01205): type VI secretion system protein ImpH [K11895]
- tssC (JWU58_01175): type VI secretion system protein ImpC [K11900]
- tssB (JWU58_01170): type VI secretion system protein ImpB [K11901]
- tssH (JWU58_01210): type VI secretion system protein VasG [K11907]
- JWU58_22295: methyl-accepting chemotaxis protein [K13487]
- JWU58_22290: purine-binding chemotaxis protein CheW [K13488]
- JWU58_22280: chemotaxis protein CheW [K13489]
- JWU58_22275: hybrid sensor histidine kinase/response regulator [K13490]
- JWU58_22270: chemotaxis response regulator protein-glutamate methylesterase [K13491; EC 3.1.1.61]
- JWU58_00730: mannose-1-phosphate guanylyltransferase/mannose-6-phosphate isomerase [K16011; EC 2.7.7.13, 5.3.1.8]
- JWU58_22805: mannose-1-phosphate guanylyltransferase/mannose-6-phosphate isomerase [K16011; EC 2.7.7.13, 5.3.1.8]
- JWU58_04360: response regulator [K20971]
- JWU58_08960: response regulator [K20973; EC 2.7.13.3]
- JWU58_07860: response regulator [K20974; EC 2.7.13.3]
- JWU58_19925: Hpt domain-containing protein [K20976]
- JWU58_19930: fused response regulator/phosphatase [K20977]
- JWU58_19935: STAS domain-containing protein [K20978]
